NAD(+) biosynthesis in Canis lupus dingo

Class: Cofactor biosynthesis. Proteins placed by automatic annotation (unreviewed entries).

Sub-pathway: nicotinamide D-ribonucleotide from 5-phospho-alpha-D-ribose 1-diphosphate and nicotinamide
Step 1 of 1: nicotinamide phosphoribosyltransferase (EC 2.4.2.12). Genes: NAMPT (A0A8C0LJK2)
  beta-nicotinamide D-ribonucleotide + diphosphate = 5-phospho-alpha-D-ribose 1-diphosphate + nicotinamide + H(+) [RHEA:16149]

Sub-pathway: nicotinate D-ribonucleotide from nicotinate
Step 1 of 1: nicotinate phosphoribosyltransferase (EC 6.3.4.21). Genes: NAPRT (A0A8C0L4R4)
  5-phospho-alpha-D-ribose 1-diphosphate + nicotinate + ATP + H2O = nicotinate beta-D-ribonucleotide + ADP + phosphate + diphosphate [RHEA:36163]

Sub-pathway: quinolinate from L-kynurenine
Step 1 of 3: kynurenine 3-monooxygenase (EC 1.14.13.9). Genes: KMO (A0A8C0LHJ0)
  L-kynurenine + NADPH + O2 + H(+) = 3-hydroxy-L-kynurenine + NADP(+) + H2O [RHEA:20545]
Step 2 of 3: kynureninase (EC 3.7.1.3). Genes: KYNU (A0A8C0KV89)
  L-kynurenine + H2O = anthranilate + L-alanine + H(+) [RHEA:16813]
  3-hydroxy-L-kynurenine + H2O = 3-hydroxyanthranilate + L-alanine + H(+) [RHEA:25143]
Step 3 of 3: 3-hydroxyanthranilate 3,4-dioxygenase (EC 1.13.11.6). Genes: HAAO (A0A8C0R7S4)
  3-hydroxyanthranilate + O2 = (2Z,4Z)-2-amino-3-carboxymuconate 6-semialdehyde [RHEA:17953]

Sub-pathway: nicotinate D-ribonucleotide from quinolinate
Step 1 of 1: nicotinate-nucleotide diphosphorylase (carboxylating) (EC 2.4.2.19). Genes: QPRT (A0A8C0R2Y6)
  nicotinate beta-D-ribonucleotide + CO2 + diphosphate = quinolinate + 5-phospho-alpha-D-ribose 1-diphosphate + 2 H(+) [RHEA:12733]

Sub-pathway: deamido-NAD(+) from nicotinate D-ribonucleotide
Step 1 of 1: nicotinate-nucleotide adenylyltransferase (EC 2.7.7.18); nicotinamide-nucleotide adenylyltransferase (EC 2.7.7.1). Genes: NMNAT1 (A0A8C0K068), NMNAT3 (A0A8C0K310), NMNAT2 (A0A8C0R1U5)
  nicotinate beta-D-ribonucleotide + ATP + H(+) = deamido-NAD(+) + diphosphate [RHEA:22860]
  beta-nicotinamide D-ribonucleotide + ATP + H(+) = diphosphate + NAD(+) [RHEA:21360]

Sub-pathway: NAD(+) from deamido-NAD(+) (L-Gln route)
Step 1 of 1: NAD(+) synthase (glutamine-hydrolyzing) (EC 6.3.5.1). Genes: NADSYN1 (A0A8C0KTB1)
  deamido-NAD(+) + L-glutamine + ATP + H2O = L-glutamate + AMP + diphosphate + NAD(+) + H(+) [RHEA:24384]
